Organism: Hymenobacter oligotrophus. Proteins placed by automatic annotation (unreviewed entries).

Sub-pathway: L-tryptophan from chorismate
Step 2 of 5: anthranilate phosphoribosyltransferase (EC 2.4.2.18). Genes: trpD (D3Y59_06645, A0A3B7R5W3)
  N-(5-phospho-beta-D-ribosyl)anthranilate + diphosphate = 5-phospho-alpha-D-ribose 1-diphosphate + anthranilate [RHEA:11768]
Step 3 of 5: phosphoribosylanthranilate isomerase (EC 5.3.1.24). Genes: trpF (D3Y59_06635, A0A3B7R0A2)
  N-(5-phospho-beta-D-ribosyl)anthranilate = 1-(2-carboxyphenylamino)-1-deoxy-D-ribulose 5-phosphate [RHEA:21540]
Step 4 of 5: indole-3-glycerol-phosphate synthase (EC 4.1.1.48). Genes: trpC (D3Y59_06640, A0A3B7R5Y4)
  1-(2-carboxyphenylamino)-1-deoxy-D-ribulose 5-phosphate + H(+) = (1S,2R)-1-C-(indol-3-yl)glycerol 3-phosphate + CO2 + H2O [RHEA:23476]
Step 5 of 5: tryptophan synthase (EC 4.2.1.20). Genes: trpA (D3Y59_06625, A0A3B7R527), trpB (D3Y59_06630, A0A3B7R6E1)
  (1S,2R)-1-C-(indol-3-yl)glycerol 3-phosphate + L-serine = D-glyceraldehyde 3-phosphate + L-tryptophan + H2O [RHEA:10532]

Not placed at a step:
Other members. Genes: D3Y59_04465 (A0A3B7RQB7)

Pathway: L-tryptophan biosynthesis (amino-acid biosynthesis) in Hymenobacter oligotrophus.
